Carbohydrate-active enzymes of one genome, by CAZy family (locus or protein name [GenBank protein]).
Glycoside Hydrolases (GH) in 195 proteins; GlycosylTransferases (GT) in 99 proteins; Polysaccharide Lyases (PL) in 6 proteins; Carbohydrate Esterases (CE) in 25 proteins; Auxiliary Activitys (AA) in 6 proteins; Carbohydrate-Binding Modules (CBM) in 148 proteins

GH1 (2): COUCH_12210 [UQU66985.1]; COUCH_03350 [UQU65387.1]
GH2 (3): COUCH_07595 [UQU66144.1]; COUCH_17700 [UQU68001.1]; COUCH_19620 (UidA) [UQU61279.1]
GH2+CBM42+CBM42 (1): COUCH_37185 [UQU64525.1]
GH2+CBM51 (1): COUCH_19100 [UQU68261.1]
GH3 (13): COUCH_07410 [UQU66113.1]; COUCH_09725 [UQU66513.1]; COUCH_13660 [UQU67245.1]; COUCH_12900 [UQU67111.1]; COUCH_17005 [UQU67868.1]; COUCH_16335 [UQU67744.1]; COUCH_29115 [UQU63059.1]; COUCH_19440 [UQU61244.1]; COUCH_26670 [UQU62599.1]; COUCH_23785 [UQU62058.1]; COUCH_30935 [UQU63392.1]; COUCH_31705 [UQU63534.1]; COUCH_36380 [UQU64376.1]
GH3+CBM2 (1): COUCH_17030 [UQU67873.1]
GH3+CBM6 (1): COUCH_21615 [UQU61645.1]
GH4 (2): COUCH_23315 [UQU61969.1]; COUCH_02845 [UQU65295.1]
GH5 (2): COUCH_05755 [UQU65820.1]; COUCH_24145 [UQU62127.1]
GH5+CBM2 (2): COUCH_17025 [UQU67872.1]; COUCH_24875 [UQU62260.1]
GH6 (2): COUCH_16115 [UQU67701.1]; COUCH_34460 [UQU64024.1]
GH6+CBM2 (1): COUCH_18640 [UQU68172.1]
GH8 (1): COUCH_15035 [UQU67501.1]
GH9+CBM3+CBM2 (1): COUCH_11765 [UQU66898.1]
GH10 (2): COUCH_27405 [UQU62744.1]; COUCH_27895 [UQU62838.1]
GH10+CBM13 (1): COUCH_11720 [UQU66890.1]
GH10+CBM2 (2): COUCH_06850 [UQU66014.1]; COUCH_24510 [UQU62195.1]
GH11+CBM2 (1): COUCH_27415 [UQU62746.1]
GH12+CBM2 (1): COUCH_09485 [UQU66471.1]
GH13 (11): COUCH_12590 (TreY) [UQU67052.1]; COUCH_17820 [UQU68022.1]; COUCH_10655 [UQU66688.1]; COUCH_17815 (TreS) [UQU68021.1]; COUCH_10765 [UQU66707.1]; COUCH_17350 [UQU67934.1]; COUCH_06820 [UQU66008.1]; COUCH_32610 [UQU63689.1]; COUCH_28365 [UQU62926.1]; COUCH_36595 (fragment) [UQU64416.1]; COUCH_28285 [UQU62912.1]
GH13+CBM20 (1): COUCH_24265 [UQU62149.1]
GH13+CBM41+CBM41+CBM48+GH13 (1): COUCH_17385 (PulA) [UQU67941.1]
GH15 (4): COUCH_16680 [UQU67806.1]; COUCH_36690 [UQU64435.1]; COUCH_20830 [UQU61504.1]; COUCH_26850 [UQU62635.1]
GH16 (4): COUCH_11785 [UQU66902.1]; COUCH_10340 [UQU66630.1]; COUCH_27940 [UQU62846.1]; COUCH_28145 [UQU62885.1]
GH16+CBM12 (1): COUCH_06350 [UQU65926.1]
GH16+CBM13 (1): COUCH_06345 [UQU65925.1]
GH16+CBM6 (1): COUCH_06790 [UQU66003.1]
GH18 (2): COUCH_30705 [UQU63348.1]; COUCH_36665 [UQU64430.1]
GH18+CBM13 (1): COUCH_30865 [UQU63378.1]
GH20 (2): COUCH_02330 [UQU65206.1]; COUCH_32725 [UQU63709.1]
GH23 (1): COUCH_03510 [UQU65418.1]
GH25 (1): COUCH_16410 [UQU68544.1]
GH26 (8): COUCH_05865 [UQU65841.1]; COUCH_19205 [UQU68281.1]; COUCH_11780 [UQU66901.1]; COUCH_27595 [UQU62781.1]; COUCH_34590 [UQU64049.1]; COUCH_34550 [UQU64041.1]; COUCH_03655 [UQU65442.1]; COUCH_05610 [UQU65795.1]
GH27 (1): COUCH_17580 [UQU67977.1]
GH27+CBM13 (1): COUCH_13760 [UQU68518.1]
GH30+CBM13 (1): COUCH_01760 [UQU65107.1]
GH30+CBM2 (1): COUCH_16730 [UQU67815.1]
GH30+CBM32 (1): COUCH_20770 [UQU61493.1]
GH30+CBM6 (1): COUCH_36115 [UQU64326.1]
GH31 (1): COUCH_21585 (YicI) [UQU61639.1]
GH31+CBM20 (1): COUCH_28645 [UQU62977.1]
GH32+CBM66+CBM66 (1): COUCH_21880 [UQU61693.1]
GH35 (2): COUCH_10135 [UQU66591.1]; COUCH_21610 [UQU61644.1]
GH36 (1): COUCH_25170 [UQU62316.1]
GH42 (1): COUCH_31390 [UQU63479.1]
GH43 (5): COUCH_17290 [UQU67922.1]; COUCH_27040 [UQU62672.1]; COUCH_04330 [UQU65561.1]; COUCH_36205 [UQU64344.1]; COUCH_04325 [UQU65560.1]
GH43+CBM13 (1): COUCH_20525 [UQU61448.1]
GH43+CBM35 (1): COUCH_27315 [UQU62727.1]
GH43+CBM6+CBM2 (1): COUCH_13745 [UQU67262.1]
GH43+CBM91 (1): COUCH_27410 [UQU62745.1]
GH43+CBMnc (1): COUCH_31145 [UQU63433.1]
GH44 (1): COUCH_32925 [UQU63745.1]
GH51 (3): COUCH_17295 [UQU67923.1]; COUCH_13785 [UQU67268.1]; COUCH_04305 [UQU65556.1]
GH51+CBM2 (1): COUCH_05970 [UQU68398.1]
GH53 (1): COUCH_10110 [UQU66586.1]
GH54+CBM13 (1): COUCH_09810 [UQU66530.1]
GH54+CBM13+CBM13 (1): COUCH_25880 [UQU62451.1]
GH54+CBM42 (1): COUCH_27045 [UQU62673.1]
GH55 (1): COUCH_28095 [UQU62875.1]
GH59+CBM13 (1): COUCH_11680 [UQU66882.1]
GH63 (1): COUCH_33240 (fragment) [UQU63803.1]
GH64 (1): COUCH_10010 [UQU66566.1]
GH64+CBM13 (1): COUCH_38120 [UQU64685.1]
GH65 (3): COUCH_09300 [UQU66439.1]; COUCH_37305 [UQU64548.1]; COUCH_27250 [UQU62714.1]
GH73 (1): COUCH_17900 (GsmA) [UQU68560.1]
GH74+CBM2 (1): COUCH_24870 [UQU68623.1]
GH76 (1): COUCH_37270 [UQU64541.1]
GH77 (1): COUCH_06330 (MalQ) [UQU65923.1]
GH81 (1): COUCH_27920 [UQU62843.1]
GH81+CBM32+CBM12 (1): COUCH_11045 [UQU66761.1]
GH87 (1): COUCH_36195 [UQU64342.1]
GH87+CBM32+CBM32 (1): COUCH_10650 [UQU66687.1]
GH92 (3): COUCH_10095 [UQU66583.1]; COUCH_10165 [UQU66597.1]; COUCH_31875 [UQU63563.1]
GH92+CBM32+CBM32 (1): COUCH_13830 [UQU67277.1]
GH92+CBM32+GH92 (1): COUCH_36610 [UQU64419.1]
GH95+CBM13 (1): COUCH_16120 [UQU67702.1]
GH97+CBM51 (1): COUCH_12385 [UQU67017.1]
GH105 (1): COUCH_11835 [UQU66912.1]
GH114 (1): COUCH_20610 [UQU61463.1]
GH115 (1): COUCH_23720 [UQU62045.1]
GH127 (1): COUCH_28740 [UQU62996.1]
GH128 (1): COUCH_12350 [UQU67010.1]
GH130 (1): COUCH_10745 [UQU68482.1]
GH133 (1): COUCH_12580 [UQU67051.1]
GH142 (1): COUCH_24580 [UQU62207.1]
GH146+CBMnc (1): COUCH_16105 [UQU67699.1]
GH176 (1): COUCH_25950 [UQU62464.1]
GH184 (5): COUCH_31820 [UQU63553.1]; COUCH_02595 [UQU65252.1]; COUCH_14320 [UQU67364.1]; COUCH_11210 [UQU66792.1]; COUCH_25545 [UQU62387.1]
GH195+CBM32 (1): COUCH_23670 [UQU62038.1]
GHnc (4): COUCH_28400 [UQU68647.1]; COUCH_11965 [UQU66938.1]; COUCH_29200 [UQU63073.1]; COUCH_03835 [UQU65472.1]
GHnc+CBM12 (1): COUCH_35460 [UQU64204.1]
GHnc+CBM5 (1): COUCH_09585 [UQU66486.1]
GHnc+CBM50 (1): COUCH_24890 [UQU62263.1]
GT1 (6): COUCH_17975 [UQU68051.1]; COUCH_15895 [UQU67659.1]; COUCH_16020 [UQU67684.1]; COUCH_17020 [UQU67871.1]; COUCH_16005 [UQU67681.1]; COUCH_33430 [UQU63838.1]
GT2 (38): COUCH_05795 (fragment) [UQU65828.1]; COUCH_05925 [UQU65850.1]; COUCH_36930 [UQU68755.1]; COUCH_15270 [UQU67542.1]; COUCH_19270 [UQU68294.1]; COUCH_19265 [UQU68293.1]; COUCH_10310 [UQU66625.1]; COUCH_05860 [UQU65840.1]; COUCH_12360 [UQU67012.1]; COUCH_19260 [UQU68292.1]; COUCH_12535 [UQU67042.1]; COUCH_05645 [UQU68395.1]; COUCH_12525 [UQU67040.1]; COUCH_34610 [UQU64053.1]; COUCH_27540 [UQU62770.1]; COUCH_32855 (fragment) [UQU63732.1]; COUCH_28235 [UQU62902.1]; COUCH_28070 [UQU62870.1]; COUCH_23600 [UQU62026.1]; COUCH_27935 [UQU62845.1]; COUCH_35830 [UQU64271.1]; COUCH_31365 [UQU63474.1]; COUCH_34450 [UQU64022.1]; COUCH_02075 [UQU65160.1]; COUCH_27910 [UQU62841.1]; COUCH_36100 [UQU64323.1]; COUCH_04490 [UQU65588.1]; COUCH_25670 [UQU62410.1]; COUCH_29855 [UQU63190.1]; COUCH_25625 (fragment) [UQU62402.1]; COUCH_20890 [UQU61513.1]; COUCH_36870 [UQU64469.1]; COUCH_37330 [UQU64553.1]; COUCH_23585 [UQU62023.1]; COUCH_36265 [UQU64354.1]; COUCH_21760 [UQU61672.1]; COUCH_32145 [UQU63608.1]; COUCH_03110 [UQU65343.1]
GT2+GTnc (1): COUCH_08070 [UQU66227.1]
GT4 (23): COUCH_10760 [UQU66706.1]; COUCH_10755 [UQU66705.1]; COUCH_12850 [UQU67101.1]; COUCH_33155 [UQU68710.1]; COUCH_07985 [UQU66212.1]; COUCH_14015 [UQU67310.1]; COUCH_13045 [UQU67139.1]; COUCH_12575 [UQU67050.1]; COUCH_25665 [UQU62409.1]; COUCH_34000 [UQU63938.1]; COUCH_21470 (GlgA) [UQU61616.1]; COUCH_24530 [UQU62198.1]; COUCH_28120 [UQU62880.1]; COUCH_26130 [UQU62500.1]; COUCH_03670 (MshA) [UQU65445.1]; COUCH_21765 [UQU61673.1]; COUCH_23910 [UQU62083.1]; COUCH_23570 [UQU62020.1]; COUCH_25675 [UQU62411.1]; COUCH_28135 (fragment) [UQU62883.1]; COUCH_23575 [UQU62021.1]; COUCH_30175 [UQU63249.1]; COUCH_01545 [UQU65067.1]
GT9 (2): COUCH_23550 [UQU62016.1]; COUCH_23580 [UQU62022.1]
GT20 (2): COUCH_32290 [UQU63633.1]; COUCH_30095 [UQU63235.1]
GT26 (2): COUCH_34600 [UQU64051.1]; COUCH_00765 [UQU64931.1]
GT28 (1): COUCH_29670 (MurG) [UQU63159.1]
GT35 (1): COUCH_22815 [UQU61871.1]
GT39 (1): COUCH_04160 [UQU68375.1]
GT51 (7): COUCH_02420 [UQU68344.1]; COUCH_15645 [UQU67613.1]; COUCH_23790 [UQU62059.1]; COUCH_24535 [UQU62199.1]; COUCH_32315 [UQU63636.1]; COUCH_27755 [UQU62813.1]; COUCH_01160 [UQU65000.1]
GT51+CE4 (1): COUCH_32805 [UQU63723.1]
GT55 (1): COUCH_07620 (MpgS) [UQU66149.1]
GT60 (2): COUCH_37175 [UQU64523.1]; COUCH_37055 [UQU64500.1]
GT81 (1): COUCH_26125 [UQU62499.1]
GT87 (1): COUCH_30525 [UQU63313.1]
GT101 (1): COUCH_04495 [UQU65589.1]
GT119 (2): COUCH_29675 [UQU63160.1]; COUCH_00735 [UQU64926.1]
GT121 (1): COUCH_28105 [UQU62877.1]
GTnc (2): COUCH_36985 [UQU68758.1]; COUCH_10295 [UQU66623.1]
PL1 (2): COUCH_24170 [UQU62131.1]; COUCH_22610 [UQU61834.1]
PL3 (1): COUCH_05275 [UQU65732.1]
PL7 (1): COUCH_11795 [UQU66904.1]
PL11 (1): COUCH_24050 [UQU62108.1]
PLnc (1): COUCH_05640 (fragment) [UQU65800.1]
CE1+CBM2 (3): COUCH_13750 [UQU68517.1]; COUCH_24505 [UQU62194.1]; COUCH_27480 [UQU62759.1]
CE3 (1): COUCH_00100 [UQU64814.1]
CE3+CBM13 (2): COUCH_13765 [UQU67264.1]; COUCH_05550 [UQU65784.1]
CE4 (6): COUCH_09535 [UQU66477.1]; COUCH_08855 [UQU66362.1]; COUCH_11735 [UQU66892.1]; COUCH_06765 [UQU65999.1]; COUCH_33950 [UQU63931.1]; COUCH_19740 [UQU61299.1]
CE4+CBM2 (1): COUCH_26140 [UQU62502.1]
CE4+GT2 (2): COUCH_05710 [UQU65811.1]; COUCH_04135 [UQU65525.1]
CE5 (1): COUCH_20240 [UQU61396.1]
CE8 (2): COUCH_28600 [UQU62968.1]; COUCH_27035 [UQU62671.1]
CE9 (1): COUCH_03035 (NagA) [UQU65329.1]
CE14 (3): COUCH_05130 (MshB) [UQU68389.1]; COUCH_16245 (fragment) [UQU67727.1]; COUCH_34125 (McA) [UQU63961.1]
CE15+CBM2 (1): COUCH_01905 [UQU65129.1]
AA5+CBMnc (1): COUCH_31205 [UQU63445.1]
AA10 (1): COUCH_19045 [UQU68250.1]
AA10+CBM12 (2): COUCH_18740 [UQU68191.1]; COUCH_01935 [UQU65134.1]
AA10+CBM2 (2): COUCH_24860 [UQU68622.1]; COUCH_23110 [UQU61928.1]
CBM2 (9): COUCH_13165 [UQU68508.1]; COUCH_12785 [UQU67089.1]; COUCH_18645 [UQU68173.1]; COUCH_11675 [UQU66881.1]; COUCH_04450 [UQU65582.1]; COUCH_35720 [UQU64253.1]; COUCH_23170 [UQU61940.1]; COUCH_33750 [UQU63897.1]; COUCH_24700 [UQU62229.1]
CBM2+CE3 (1): COUCH_24055 [UQU62109.1]
CBM2+GH12 (1): COUCH_24295 [UQU62154.1]
CBM2+GH18 (1): COUCH_02050 [UQU65155.1]
CBM2+GH43+CBM91 (1): COUCH_13740 [UQU67261.1]
CBM2+GH48 (1): COUCH_24865 [UQU62259.1]
CBM2+GH5 (2): COUCH_27780 [UQU62818.1]; COUCH_25850 [UQU62445.1]
CBM2+GH6 (1): COUCH_17720 [UQU68556.1]
CBM2+GH62 (2): COUCH_11670 [UQU66880.1]; COUCH_13735 [UQU67260.1]
CBM2+GH64 (1): COUCH_10525 [UQU66663.1]
CBM4+GH9 (1): COUCH_18680 [UQU68179.1]
CBM5+CBM12+GH19 (1): COUCH_02380 [UQU65216.1]
CBM5+GH18 (4): COUCH_06685 [UQU65983.1]; COUCH_06795 [UQU66004.1]; COUCH_06800 [UQU66005.1]; COUCH_30025 [UQU63221.1]
CBM6 (3): COUCH_10005 [UQU66565.1]; COUCH_12655 [UQU67064.1]; COUCH_23050 [UQU61917.1]
CBM6+CBM13 (1): COUCH_04945 [UQU65675.1]
CBM12+GH18 (1): COUCH_19815 [UQU61311.1]
CBM13 (8): COUCH_12970 [UQU67124.1]; COUCH_10530 [UQU66664.1]; COUCH_19340 [UQU68308.1]; COUCH_04940 [UQU65674.1]; COUCH_05270 [UQU65731.1]; COUCH_24825 [UQU62253.1]; COUCH_24920 [UQU62269.1]; COUCH_28900 [UQU63023.1]
CBM13+CBMnc (1): COUCH_05935 [UQU65852.1]
CBM13+GH128 (1): COUCH_09640 [UQU66496.1]
CBM13+GH46 (1): COUCH_02870 [UQU65300.1]
CBM13+GH54 (1): COUCH_16125 [UQU67703.1]
CBM13+GH55 (2): COUCH_27345 [UQU62733.1]; COUCH_20325 (fragment) [UQU61413.1]
CBM13+GH62 (1): COUCH_11725 [UQU68489.1]
CBM32 (4): COUCH_10065 [UQU66577.1]; COUCH_12110 [UQU66967.1]; COUCH_22915 [UQU61891.1]; COUCH_28700 [UQU62988.1]
CBM32+CBM32 (1): COUCH_36535 [UQU64404.1]
CBM32+CBM32+GH16 (1): COUCH_10070 [UQU66578.1]
CBM32+CBM32+GH87 (1): COUCH_10645 [UQU66686.1]
CBM32+GH16+GH158+CBM32 (1): COUCH_12125 [UQU68490.1]
CBM32+GH46 (1): COUCH_06340 [UQU68403.1]
CBM32+GH55 (1): COUCH_36500 [UQU64397.1]
CBM35 (2): COUCH_25335 [UQU62349.1]; COUCH_32150 [UQU63609.1]
CBM35+CBM13 (1): COUCH_25180 [UQU62318.1]
CBM35+CBM35+GH31 (1): COUCH_22750 [UQU61861.1]
CBM35+GH31+CBM13+CBM13 (1): COUCH_05770 [UQU65823.1]
CBM42 (5): COUCH_12405 [UQU67021.1]; COUCH_13770 [UQU67265.1]; COUCH_06845 [UQU66013.1]; COUCH_24855 [UQU62258.1]; COUCH_22145 [UQU61743.1]
CBM48+GH13 (5): COUCH_32910 (GlgB) [UQU68707.1]; COUCH_12585 (GlgX) [UQU68499.1]; COUCH_12595 (TreZ) [UQU67053.1]; COUCH_17805 (GlgB) [UQU68558.1]; COUCH_20680 (GlgX) [UQU61477.1]
CBM50 (1): COUCH_11180 [UQU66786.1]
CBM63 (1): COUCH_33085 [UQU63773.1]
CBM67+GH78 (1): COUCH_10425 [UQU68477.1]
CBMnc (2): COUCH_09155 [UQU66413.1]; COUCH_26635 [UQU62592.1]
CBMnc+GH26 (1): COUCH_19750 [UQU61301.1]

Name of this entry: Couchioplanes caeruleus TL65.